AGORA2 Bacillus clausii KSM K16: ROS detoxification
Organism: Bacillus clausii KSM K16
3 reactions and 10 genes.

1. Superoxide Dismutase (SPODM), EC 1.15.1.1
   2 H+ + 2 superoxide => Hydrogen peroxide + O2  (cytosol)
   Genes: (g.2880.peg.2331 or g.2880.peg.816) or g.2880.peg.1734 or g.2880.peg.2302

2. hydrogen peroxide reductase (thioredoxin) (THIORDXi), EC 1.11.1.7
   Hydrogen peroxide + Reduced thioredoxin => 2 H2O + Oxidized thioredoxin  (cytosol)
   Genes: g.2880.peg.3390 or g.2880.peg.2088 or g.2880.peg.1333 or g.2880.peg.1173

3. Hydrogen-Peroxide:Hydrogen-Peroxide Oxidoreductase Ec:1.11.1.6 (r0010)
   2 Hydrogen peroxide => 2 H2O + O2  (cytosol)
   Genes: (g.2880.peg.3367 or g.2880.peg.49) or (g.2880.peg.49 or g.2880.peg.3367)